Pentose phosphate pathway in Andreesenia angusta

Class: Carbohydrate degradation. Proteins placed by automatic annotation (unreviewed entries).

Sub-pathway: D-glyceraldehyde 3-phosphate and beta-D-fructose 6-phosphate from D-ribose 5-phosphate and D-xylulose 5-phosphate (non-oxidative stage)
Step 2 of 3: transaldolase (EC 2.2.1.2). Genes: tal (EUAN_16760, A0A1S1V5M2)
  D-sedoheptulose 7-phosphate + D-glyceraldehyde 3-phosphate = D-erythrose 4-phosphate + beta-D-fructose 6-phosphate [RHEA:17053]
